Organism: Duganella aquatilis. Proteins placed by automatic annotation (unreviewed entries).

Sub-pathway: GMP from XMP (L-Gln route)
Step 1 of 1: GMP synthase (glutamine-hydrolyzing) (EC 6.3.5.2). Genes: guaA (GJ698_00750, A0A844D604)
  XMP + L-glutamine + ATP + H2O = GMP + L-glutamate + AMP + diphosphate + 2 H(+) [RHEA:11680]

Pathway: GMP biosynthesis (purine metabolism) in Duganella aquatilis.
